Selenocysteinyl-tRNA(Sec) biosynthesis in Fulvimarina manganoxydans

Class: Aminoacyl-tRNA biosynthesis. Proteins placed by automatic annotation (unreviewed entries).

Sub-pathway: L-seryl-tRNA(Sec) from L-serine and tRNA(Sec)
Step 1 of 1: serine--tRNA ligase (EC 6.1.1.11). Genes: serS (SAMN06297251_101502, A0A1W1YNF7)
  tRNA(Ser) + L-serine + ATP = L-seryl-tRNA(Ser) + AMP + diphosphate + H(+) [RHEA:12292]
  tRNA(Sec) + L-serine + ATP = L-seryl-tRNA(Sec) + AMP + diphosphate + H(+) [RHEA:42580]
